Organism: Selaginella moellendorffii
Source: MapMan bin assignment (PLAZA 5.0)

Genes assigned to this bin (1):
- SMO118G0560

MapMan bin: Solute transport > carrier-mediated transport > plastidial iron permease (PIC1)
Identifier: 24.2.24
Parent bin: Solute transport > carrier-mediated transport
